Organism: Paracoccus lutimaris. Proteins placed by automatic annotation (unreviewed entries).

Sub-pathway: sn-glycerol 3-phosphate from glycerol
Step 1 of 1: glycerol kinase (EC 2.7.1.30). Genes: glpK (DFP89_103198, A0A368Z9Q6)
  glycerol + ATP = sn-glycerol 3-phosphate + ADP + H(+) [RHEA:21644]

Pathway: glycerol degradation via glycerol kinase pathway (polyol metabolism) in Paracoccus lutimaris.
